L-tryptophan biosynthesis in Porcincola intestinalis

Class: Amino-acid biosynthesis. Proteins placed by automatic annotation (unreviewed entries).

Sub-pathway: L-tryptophan from chorismate
Step 2 of 5: anthranilate phosphoribosyltransferase (EC 2.4.2.18). Genes: trpD (FYJ35_06435, A0A6L5X2Y2)
  N-(5-phospho-beta-D-ribosyl)anthranilate + diphosphate = 5-phospho-alpha-D-ribose 1-diphosphate + anthranilate [RHEA:11768]
Step 3 of 5: phosphoribosylanthranilate isomerase (EC 5.3.1.24). Genes: trpF (FYJ35_06445, A0A6L5X5J5), trpF (FYJ35_12585, A0A6L5X9Y4)
  N-(5-phospho-beta-D-ribosyl)anthranilate = 1-(2-carboxyphenylamino)-1-deoxy-D-ribulose 5-phosphate [RHEA:21540]
Step 4 of 5: indole-3-glycerol-phosphate synthase (EC 4.1.1.48). Genes: trpC (FYJ35_06440, A0A6L5X8C5)
  1-(2-carboxyphenylamino)-1-deoxy-D-ribulose 5-phosphate + H(+) = (1S,2R)-1-C-(indol-3-yl)glycerol 3-phosphate + CO2 + H2O [RHEA:23476]
Step 5 of 5: tryptophan synthase (EC 4.2.1.20). Genes: trpA (FYJ35_06455, A0A6L5X4Y4), trpB (FYJ35_06450, A0A6L5X728)
  (1S,2R)-1-C-(indol-3-yl)glycerol 3-phosphate + L-serine = D-glyceraldehyde 3-phosphate + L-tryptophan + H2O [RHEA:10532]
